One subsystem of 1307414.3 (emmamglass/ProbioticsAndWomensHealth), a genome-scale metabolic model of Vibrio injensis: 13 reactions and 12 genes.
The model file names no subsystems; reactions are grouped by the subsystem or pathway that their identifiers have in BiGG, VMH, KEGG or MetaCyc, so a group may be only a fragment of its pathway.
Gene identifiers with a prefix, such as vfl:AL536_07500, appear to be sequence matches in KEGG and can belong to other species.

- (2R)-3-hydroxy-2-methylpropanoate + NAD <-> (2S)-2-methyl-3-oxopropanoate + NADH + H+ in the cytosol. 3-Hydroxy-2-methylpropanoate:NAD+ oxidoreductase (EC 1.1.1.31, 1.1.1.35), encoded by vfl:AL536_07500 or vfl:AL536_20400 or nen:NCHU2750_39990 or van:VAA_00818 or krs:EQG70_00755 or vfu:vfu_A02552.
- 2-methyl-3-hydroxy-butyryl-CoA + NAD <-> 2-Methylacetoacetyl-CoA + NADH + H+ in the cytosol. (2S,3S)-3-hydroxy-2-methylbutanoyl-CoA:NAD+ oxidoreductase (EC 1.1.1.178, 1.1.1.35), encoded by vfl:AL536_20400 or van:VAA_00818 or vfu:vfu_A02552.
- CoA + 2-Methylacetoacetyl-CoA <-> Acetyl-CoA + Propionyl-CoA in the cytosol. Acetyl-Coa C-Acyltransferase (EC 2.3.1.16, 2.3.1.9), encoded by vfl:AL536_15885 or vch:VC2759.
- Methacrylyl-CoA + H2O <-> (S)-3-Hydroxyisobutyryl-CoA in the cytosol. (S)-3-Hydroxyisobutyryl-CoA hydro-lyase (EC 4.2.1.17), encoded by vfl:AL536_20400 or van:VAA_00818 or vfu:vfu_A02552 or dex:HWD60_13890.
- Dimethylacryloyl-CoA + H2O <-> 3-Hydroxyisovaleryl-CoA in the cytosol. Enoyl-Coa Hydratase, 3-Hydroxyisovaleryl-Coa Forming (EC 4.2.1.17), encoded by vfl:AL536_20400 or van:VAA_00818 or vfu:vfu_A02552 or dex:HWD60_13890.
- 2-methyl-3-hydroxy-butyryl-CoA <-> Tiglyl-CoA + H2O in the cytosol. Unsaturated Acyl-Coa Hydratase (EC 4.2.1.17), encoded by vfl:AL536_20400 or van:VAA_00818 or vfu:vfu_A02552 or dex:HWD60_13890.
- 2-Oxoglutarate + L-Valine <-> L-Glutamate + 3-Methyl-2-oxobutanoate in the cytosol. Valine Transaminase (EC 2.6.1.42, 2.6.1.6), encoded by van:VAA_00867.
- L-Isoleucine + 2-Oxoglutarate <-> L-Glutamate + 3MOP in the cytosol. Isoleucine Transaminase (EC 2.6.1.42), encoded by van:VAA_00867.
- L-Leucine + 2-Oxoglutarate <-> L-Glutamate + 4MOP in the cytosol. BRANCHED-CHAINAMINOTRANSFERLEU-RXN (EC 2.6.1.42, 2.6.1.6, 2.6.1.67), encoded by van:VAA_00867.
- TPP + 4MOP + H+ <-> 3-Methyl-1-hydroxybutyl-TPP + CO2 in the cytosol. 3-methyl-2-oxobutanoate dehydrogenase, 4-Methyl-2-oxopentanoate transforming (EC 1.2.4.4), encoded by nba:CUN60_05185 or sta:STHERM_c19760.
- 3MOP + TPP + H+ <-> 2-Methyl-1-hydroxybutyl-TPP + CO2 in the cytosol. 3-methyl-2-oxobutanoate dehydrogenase, 3-Methyl-2-oxopentanoate transforming (EC 1.2.4.4), encoded by nba:CUN60_05185 or sta:STHERM_c19760.
- TPP + H+ + 3-Methyl-2-oxobutanoate <-> CO2 + 2-Methyl-1-hydroxypropyl-TPP in the cytosol. 3-methyl-2-oxobutanoate dehydrogenase (EC 1.2.4.4), encoded by nba:CUN60_05185 or sta:STHERM_c19760.
- 2-Methyl-1-hydroxypropyl-TPP + Lipoamide <-> TPP + S-(2-Methylpropionyl)-dihydrolipoamide in the cytosol. 3-methyl-2-oxobutanoate dehydrogenase, 2-Methyl-1-hydroxypropyl-ThPP transforming (EC 1.2.4.4), encoded by nba:CUN60_05185 or sta:STHERM_c19760.

Genes: vfl:AL536_07500, vfl:AL536_20400, nen:NCHU2750_39990, van:VAA_00818, krs:EQG70_00755, vfu:vfu_A02552, nba:CUN60_05185, sta:STHERM_c19760, dex:HWD60_13890, vfl:AL536_15885, vch:VC2759, van:VAA_00867

Subsystem: Valine, leucine and isoleucine degradation